Organism: Bos taurus

Inferred computationally, by protein orthology, from the curated human pathway; names of forms and residue numbers follow that pathway's proteins.

Steps (the source gives no order; links and order are inferred where one step's product is used by another):

Step 1. BRISC complex deubiquitinates NLRP3
Reaction: BRISC complex:K63polyUb-NLRP3 + H2O => BRISC complex:NLRP3 + K63polyUb
Compartment: cytosol
Catalyst: BRISC complex:K63polyUb-NLRP3, K63-linked deubiquitinase activity (active unit: BRCC3)
Where:
  BRISC complex:K63polyUb-NLRP3 = complex of BRISC complex, K63polyUb-NLRP3
  BRISC complex = complex of ABRAXAS2, BABAM1, BRCC3, BABAM2
  K63polyUb-NLRP3: with ubiquitinylated lysine
  BRISC complex:NLRP3 = complex of BRISC complex, NLRP3
PMID: 19918053, 33107021, 19214193, 30787184, 23246432
Leads to: step 2, step 4

Step 2. PSMD14 cleaves K63-linked ubiquitin
Reaction: K63polyUb => K63-Ub
Compartment: cytosol
Catalyst: bPSMD14, K63-linked deubiquitinase activity
Where:
  K63-Ub = any of Ub-63-RPS27A(1-76) (UBB), Ub-63-UBA52(1-76), Ub-63-UBB(1-76) (RPS27A), Ub-63-UBC(1-76)
  Ub-63-RPS27A(1-76) (UBB): with ubiquitinylated lysine at 63
  Ub-63-UBA52(1-76): with ubiquitinylated lysine at 63
  Ub-63-UBB(1-76) (RPS27A): with ubiquitinylated lysine at 63
  Ub-63-UBC(1-76): with ubiquitinylated lysine at 63
PMID: 12353037, 12183636, 22909820

Step 3. STAMBP binds STAM
Reaction: STAMBP + F6RS49 => STAMBP:STAM
Compartment: cytosol
Where:
  STAMBP:STAM = complex of STAMBP, F6RS49
PMID: 15314065, 16431367, 20159979, 16716190, 10383417, 17078930
Leads to: step 4

Step 4. STAMBPL1 is a deubiquitinase
Reaction: K63polyUb => K63-Ub
Compartment: cytosol
Catalyst: STAMBPL1, K63-linked deubiquitinase activity
Activators (+): STAMBP:STAM
PMID: 18758443, 14728725, 12810066

Step 5. BRCA1-A complex deubiquitinates K63polyUb-histone H2A
Reaction: BRCA1-A Complex:K63polyUb-histone H2A + H2O => BRCA1-A Complex:Histone H2A + K63polyUb
Compartment: nucleoplasm
Catalyst: BRCA1-A Complex:K63polyUb-histone H2A, K63-linked deubiquitinase activity (active unit: BRCC3)
Where:
  BRCA1-A Complex:K63polyUb-histone H2A = complex of BRCA1-A Complex, K63polyUb-histone H2A
  BRCA1-A Complex = complex of BRCC3, BABAM1, phospho-ABRAXAS1, BRCA1:BARD1, BABAM2, UIMC1
  phospho-ABRAXAS1: with O-phospho-L-serine at 406
  BRCA1:BARD1 = any of BRCA1:BARD1, K6PolyUb-BRCA1:K6PolyUb-BARD1
  K6PolyUb-BRCA1:K6PolyUb-BARD1 = complex of K6PolyUb-BARD1, K6PolyUb-BRCA1
  K6PolyUb-BARD1: with ubiquitinylated lysine
  K6PolyUb-BRCA1: with ubiquitinylated lysine
  K63polyUb-histone H2A = any of K63polyUb-histone HIST1H2A, K63polyUb-histone HIST2H2A, K63polyUb-HIST3H2A homologue H2AC25
  K63polyUb-histone HIST1H2A = any of K63polyUb-HIST1H2AA (LOC614881), K63polyUb-HIST1H2AB homologue F2Z4G5, H2AC6 {ubiquitinylated lysine at 120}, K63polyUb-HIST1H2AD homologue A0A3Q1N7K2, K63polyUb-HIST1H2AG homologue H2AC10, K63polyUb-HIST1H2AH homologue H2AC17, K63polyUb-HIST1H2AJ homologue H2AC12
  K63polyUb-HIST1H2AA (LOC614881): with ubiquitinylated lysine at 120
  K63polyUb-HIST1H2AB homologue F2Z4G5: with ubiquitinylated lysine at 120
  K63polyUb-HIST1H2AD homologue A0A3Q1N7K2: with ubiquitinylated lysine at 120
  K63polyUb-HIST1H2AG homologue H2AC10: with ubiquitinylated lysine at 120
  K63polyUb-HIST1H2AH homologue H2AC17: with ubiquitinylated lysine at 120
  K63polyUb-HIST1H2AJ homologue H2AC12: with ubiquitinylated lysine at 120
  K63polyUb-histone HIST2H2A = any of K63polyUb-HIST2H2AA3 homologue H2AC21, K63polyUb-HIST2H2AB homologue F2Z4I6, K63polyUb-HIST2H2AC homologue F1MRN2
  K63polyUb-HIST2H2AA3 homologue H2AC21: with ubiquitinylated lysine at 120
  K63polyUb-HIST2H2AB homologue F2Z4I6: with ubiquitinylated lysine at 120
  K63polyUb-HIST2H2AC homologue F1MRN2: with ubiquitinylated lysine at 120
  K63polyUb-HIST3H2A homologue H2AC25: with ubiquitinylated lysine at 120
  BRCA1-A Complex:Histone H2A = complex of BRCA1-A Complex, Histone H2A
  Histone H2A = any of Histone HIST1H2A, Histone HIST2H2A, HIST3H2A homologue H2AC25
  Histone HIST1H2A = any of LOC614881, HIST1H2AB homologue F2Z4G5, H2AC6, A0A3Q1N7K2, HIST1H2AG homologue H2AC10, HIST1H2AH homologue H2AC17, HIST1H2AJ homologue H2AC12
  Histone HIST2H2A = any of HIST2H2AA3 homologue H2AC21, HIST2H2AB homologue F2Z4I6, HIST2H2AC homologue F1MRN2
PMID: 19202061, 22649782

Step 6. MYSM1 deubiquitinates Histone H2A
Reaction: H2O + MYSM1:EP300:KAT2B:Ub-histone H2A => Ubiquitin + MYSM1:EP300:KAT2B:Histone H2A
Compartment: nucleoplasm
Catalyst: MYSM1:EP300:KAT2B:Ub-histone H2A, cysteine-type deubiquitinase activity (EC 3.4.19.12)
Where:
  MYSM1:EP300:KAT2B:Ub-histone H2A = complex of MYSM1:EP300:KAT2B, Ub-histone H2A
  MYSM1:EP300:KAT2B = complex of MYSM1, KAT2B, EP300
  Ub-histone H2A = any of Ub-HIST3H2A homologue H2AC25, Ub-histone HIST2H2A, Ub-histone HIST1 H2A
  Ub-HIST3H2A homologue H2AC25: with ubiquitinylated lysine at 120
  Ub-histone HIST2H2A = any of Ub-HIST2H2AA3 homologue H2AC21, Ub-HIST2H2AB homologue F2Z4I6, Ub-HIST2H2AC homologue F1MRN2
  Ub-HIST2H2AA3 homologue H2AC21: with ubiquitinylated lysine at 120
  Ub-HIST2H2AB homologue F2Z4I6: with ubiquitinylated lysine at 120
  Ub-HIST2H2AC homologue F1MRN2: with ubiquitinylated lysine at 120
  Ub-histone HIST1 H2A = any of Ub-HIST1H2AA (LOC614881), Ub-HIST1H2AB homologue F2Z4G5, H2AC6 {ubiquitinylated lysine at 120}, Ub-HIST1H2AD homologue A0A3Q1N7K2, Ub-HIST1H2AG homologue H2AC10, Ub-HIST1H2AH homologue H2AC17, Ub-HIST1H2AJ homologue H2AC12
  Ub-HIST1H2AA (LOC614881): with ubiquitinylated lysine at 120
  Ub-HIST1H2AB homologue F2Z4G5: with ubiquitinylated lysine at 120
  Ub-HIST1H2AD homologue A0A3Q1N7K2: with ubiquitinylated lysine at 120
  Ub-HIST1H2AG homologue H2AC10: with ubiquitinylated lysine at 120
  Ub-HIST1H2AH homologue H2AC17: with ubiquitinylated lysine at 120
  Ub-HIST1H2AJ homologue H2AC12: with ubiquitinylated lysine at 120
  Ubiquitin = any of UBB(1-76), UBA52(1-76), RPS27A(1-76), UBC(1-76)
  MYSM1:EP300:KAT2B:Histone H2A = complex of MYSM1:EP300:KAT2B, Histone H2A
PMID: 17707232

Genes (31): A0A3Q1N7K2, ABRAXAS1, ABRAXAS2, BABAM1, BABAM2, BARD1, BRCA1, BRCC3, EP300, F1MRN2, F2Z4G5, F2Z4I6, F6RS49, H2AC10, H2AC12, H2AC17, H2AC21, H2AC25, H2AC6, KAT2B, LOC614881, MYSM1, NLRP3, PSMD14, RPS27A, STAMBP, STAMBPL1, UBA52, UBB, UBC, UIMC1

Pathway: Metalloprotease DUBs
Reactome R-BTA-5689901

Parent pathway: Deubiquitination

PMID: 12183637, 12183636, 14737182, 23845989